Glutathione biosynthesis in Escherichia coli S88

Class: Sulfur metabolism. Proteins placed by automatic annotation (unreviewed entries).

Sub-pathway: glutathione from L-cysteine and L-glutamate
Step 2 of 2: glutathione synthase (EC 6.3.2.3). Genes: gshB (ECS88_3229, B7MMD5)
  gamma-L-glutamyl-L-cysteine + glycine + ATP = glutathione + ADP + phosphate + H(+) [RHEA:13557]
